Acetyl-CoA biosynthesis in Roseobacter ponti

Class: Metabolic intermediate biosynthesis. Proteins placed by automatic annotation (unreviewed entries).

Sub-pathway: acetyl-CoA from acetate
Step 1 of 2: acetate kinase (EC 2.7.2.1). Genes: ackA (G3256_10310, A0A858SU44)
  acetate + ATP = acetyl phosphate + ADP [RHEA:11352]
